A KEGG organism pathway
Organism: Citrobacter pasteurii (Prokaryotes > Bacteria > Enterobacteria > Citrobacter)
The steps and any description are KEGG's general ones. This genome's genes are matched to them by orthology.

Genes
* CUC49_19525: UDP-N-acetylglucosamine--undecaprenyl-phosphate N-acetylglucosaminephosphotransferase [K02851; EC 2.7.8.33, 2.7.8.35]

Name of this pathway: O-Antigen repeat unit biosynthesis - Citrobacter pasteurii
KEGG pathway cpar00542
Class: Metabolism > Glycan biosynthesis and metabolism
